Tyrosine metabolism - Flavobacterium acetivorans
KEGG pathway fav00350
Organism: Flavobacterium acetivorans (Prokaryotes > Bacteria > Bacteroidota > Flavobacterium)
The steps and any description are KEGG's general ones. This genome's genes are matched to them by orthology.
Only part of this genome's gene assignments is listed here.
Class: Metabolism > Amino acid metabolism

Reactions
- L-Tyrosine <=> 3-(4-Hydroxyphenyl)pyruvate. L-Tyrosine + 2-Oxoglutarate <=> 3-(4-Hydroxyphenyl)pyruvate + L-Glutamate (R00734, EC 2.6.1.9). Catalysed by histidinol-phosphate aminotransferase: hisC (LNP19_12130).
- 4-Fumarylacetoacetate => Acetoacetate + Fumarate. Acetoacetate + Fumarate <=> 4-Fumarylacetoacetate + H2O (R01364, EC 3.7.1.2). Catalysed by fumarylacetoacetase: fahA (LNP19_10270).
